Protein lipoylation via endogenous pathway in Fluviicoccus keumensis

Class: Protein modification. Proteins placed by automatic annotation (unreviewed entries).

Sub-pathway: protein N(6)-(lipoyl)lysine from octanoyl-[acyl-carrier-protein]
Step 1 of 2: lipoyl(octanoyl) transferase (EC 2.3.1.181). Genes: lipB (EV700_0204, A0A4Q7Z9P8)
  octanoyl-[ACP] + L-lysyl-[protein] = N(6)-octanoyl-L-lysyl-[protein] + holo-[ACP] + H(+) [RHEA:17665]
Step 2 of 2: lipoyl synthase (EC 2.8.1.8). Genes: lipA (EV700_0209, A0A4Q7ZBE3)
  [[Fe-S] cluster scaffold protein carrying a second [4Fe-4S](2+) cluster] + N(6)-octanoyl-L-lysyl-[protein] + 2 oxidized [2Fe-2S]-[ferredoxin] + 2 S-adenosyl-L-methionine + 4 H(+) = [[Fe-S] cluster scaffold protein] + N(6)-[(R)-dihydrolipoyl]-L-lysyl-[protein] + 4 Fe(3+) + 2 hydrogen sulfide + 2 5'-deoxyadenosine + 2 L-methionine + 2 reduced [2Fe-2S]-[ferredoxin] [RHEA:16585]
